# RNA biosynthesis > DNA-dependent RNA polymerase (Pol) complexes > Pol IV catalytic components > subunit 1

Organism: Schrenkiella parvula
Source: MapMan bin assignment (PLAZA 5.0)

Genes assigned to this bin (1):
- Sp2g01560

Identifier: 15.1.4.1
Parent bin: RNA biosynthesis > DNA-dependent RNA polymerase (Pol) complexes > Pol IV catalytic components
